Organism: Streptosporangium subroseum. Proteins placed by automatic annotation (unreviewed entries).

Sub-pathway: 2-amino-4-hydroxy-6-hydroxymethyl-7,8-dihydropteridine diphosphate from 7,8-dihydroneopterin triphosphate
Step 3 of 4: dihydroneopterin aldolase (EC 4.1.2.25). Genes: SAMN05216276_106922 (A0A239NVJ6)
  7,8-dihydroneopterin = 6-hydroxymethyl-7,8-dihydropterin + glycolaldehyde [RHEA:10540]
Step 4 of 4: 2-amino-4-hydroxy-6-hydroxymethyldihydropteridine diphosphokinase (EC 2.7.6.3). Genes: SAMN05216276_106923 (A0A239NU24)
  6-hydroxymethyl-7,8-dihydropterin + ATP = (7,8-dihydropterin-6-yl)methyl diphosphate + AMP + H(+) [RHEA:11412]

Sub-pathway: 7,8-dihydrofolate from 2-amino-4-hydroxy-6-hydroxymethyl-7,8-dihydropteridine diphosphate and 4-aminobenzoate
Step 1 of 2: dihydropteroate synthase (EC 2.5.1.15). Genes: SAMN05216276_106920 (A0A239NU38)
  (7,8-dihydropterin-6-yl)methyl diphosphate + 4-aminobenzoate = 7,8-dihydropteroate + diphosphate [RHEA:19949]

Not placed at a step:
Other members. Genes: SAMN05216276_101488 (A0A239GNX9)

Pathway: tetrahydrofolate biosynthesis (cofactor biosynthesis) in Streptosporangium subroseum.
